# Ascorbate and aldarate metabolism - Pseudosulfitobacter pseudonitzschiae
KEGG pathway spse00053
Organism: Pseudosulfitobacter pseudonitzschiae (Prokaryotes > Bacteria > Alphaproteobacteria > Pseudosulfitobacter)
Derived from the reference map by orthology, which does not show that the pathway is active here.
Class: Metabolism > Carbohydrate metabolism

UDP-GlcA/GalA biosynthesis, UDP-Glc => UDP-GlcA => UDP-GalA (module M00999, complete in this genome)
1) UDP-glucose => UDP-glucuronate. UDP-glucose + H2O + 2 NAD+ <=> UDP-glucuronate + 2 NADH + 2 H+ (R00286, EC 1.1.1.22). Catalysed by UDPglucose 6-dehydrogenase: rkpK (SULPSESMR1_03280).
2) UDP-glucuronate <=> UDP-D-galacturonate (R01385, EC 5.1.3.6). Catalysed by UDP-glucuronate 4-epimerase: galE1 (SULPSESMR1_00259).

Further reactions
- L-Gulonate <=> L-Gulono-1,4-lactone. L-Gulono-1,4-lactone + H2O <=> L-Gulonate (R02933, EC 3.1.1.17). Catalysed by gluconolactonase: gnl (SULPSESMR1_03548).
- D-Glucuronolactone <=> D-Glucarate. D-Glucuronolactone + NAD+ + 2 H2O <=> D-Glucarate + NADH + H+ (R02957, EC 1.2.1.3). Catalysed by aldehyde dehydrogenase (NAD+): ald (SULPSESMR1_02237), aldA (SULPSESMR1_02910), ald (SULPSESMR1_02934), betB (SULPSESMR1_03143), alkH (SULPSESMR1_04193).
- 5-Dehydro-4-deoxy-D-glucarate <=> 2,5-Dioxopentanoate. 5-Dehydro-4-deoxy-D-glucarate <=> 2,5-Dioxopentanoate + H2O + CO2 (R02279, EC 4.2.1.41). Catalysed by 5-dehydro-4-deoxyglucarate dehydratase: SULPSESMR1_04918.
- 2,5-Dioxopentanoate <=> 2-Oxoglutarate. 2,5-Dioxopentanoate + NADP+ + H2O <=> 2-Oxoglutarate + NADPH + H+ (R00264, EC 1.2.1.26, 1.2.1.3). Catalysed by aldehyde dehydrogenase (NAD+): ald, aldA, betB, alkH; 2,5-dioxopentanoate dehydrogenase: gabD (SULPSESMR1_03843).
- D-Galacturonate => D-Galactaro-1,5-lactone. D-Galacturonate + NAD+ <=> D-Galactaro-1,5-lactone + NADH + H+ (R10841, EC 1.1.1.203). Catalysed by uronate dehydrogenase: udh (SULPSESMR1_03386), udh (SULPSESMR1_04913).
- D-Galactaro-1,5-lactone <=> D-Galactaro-1,4-lactone (R10846, EC 5.4.1.4). Catalysed by D-galactarolactone isomerase: SULPSESMR1_04920.
- D-Galactaro-1,4-lactone <=> 5-Dehydro-4-deoxy-D-glucarate (R10847, EC 5.5.1.27). Catalysed by D-galactarolactone cycloisomerase: gci (SULPSESMR1_04919).
- 3-Dehydro-L-gulonate => 3-Dehydro-L-gulonate 6-phosphate. 3-Dehydro-L-gulonate + ATP <=> 3-Dehydro-L-gulonate 6-phosphate + ADP (R07127, EC 2.7.1.53). Catalysed by L-xylulokinase: lyx (SULPSESMR1_00750).

Modules complete in this genome
- UDP-GlcA/GalA biosynthesis, UDP-Glc => UDP-GlcA => UDP-GalA (M00999)
